Phosphatidylethanolamine biosynthesis in Manacus vitellinus

Class: Phospholipid metabolism. Proteins placed by automatic annotation (unreviewed entries).

Other members. Genes: N305_04673 (A0A093Q0G4), N305_07895 (A0A093Q4S7)
